Riboflavin biosynthesis in Haladaptatus paucihalophilus DX253

Class: Cofactor biosynthesis. Proteins placed by automatic annotation (unreviewed entries).

Sub-pathway: 2-hydroxy-3-oxobutyl phosphate from D-ribulose 5-phosphate
Step 1 of 1: 3,4-dihydroxy-2-butanone-4-phosphate synthase (EC 4.1.99.12). Genes: SAMN05444342_3858 (E7QNX8)
  D-ribulose 5-phosphate = (2S)-2-hydroxy-3-oxobutyl phosphate + formate + H(+) [RHEA:18457]

Sub-pathway: riboflavin from 2-hydroxy-3-oxobutyl phosphate and 5-amino-6-(D-ribitylamino)uracil
Step 1 of 2: 6,7-dimethyl-8-ribityllumazine synthase (EC 2.5.1.78). Genes: ribH (SAMN05444342_0893, E7QRE4)
  (2S)-2-hydroxy-3-oxobutyl phosphate + 5-amino-6-(D-ribitylamino)uracil = 6,7-dimethyl-8-(1-D-ribityl)lumazine + phosphate + 2 H2O + H(+) [RHEA:26152]

Not placed at a step:
Member: 2,5-diamino-6-(ribosylamino)-4(3H)-pyrimidinone 5'-phosphate reductase (EC 1.1.1.302). Genes: SAMN05444342_0189 (E7QYH5)
  2,5-diamino-6-(1-D-ribitylamino)pyrimidin-4(3H)-one 5'-phosphate + NAD(+) = 2,5-diamino-6-(1-D-ribosylamino)pyrimidin-4(3H)-one 5'-phosphate + NADH + H(+) [RHEA:27274]
  2,5-diamino-6-(1-D-ribitylamino)pyrimidin-4(3H)-one 5'-phosphate + NADP(+) = 2,5-diamino-6-(1-D-ribosylamino)pyrimidin-4(3H)-one 5'-phosphate + NADPH + H(+) [RHEA:27278]
